Thhalv10026207m.g targets
Eutrema salsugineum, PlantRegMap

Method: promoter scan with the factor's binding motif, no further support

Genes with the motif in their promoter (243):
Thhalv10000131m.g, Thhalv10000146m.g, Thhalv10000270m.g, Thhalv10000394m.g, Thhalv10000468m.g, Thhalv10000481m.g, Thhalv10000508m.g, Thhalv10000544m.g, Thhalv10000679m.g, Thhalv10000840m.g, Thhalv10001242m.g, Thhalv10001395m.g, Thhalv10001506m.g, Thhalv10001528m.g, Thhalv10001572m.g, Thhalv10001612m.g, Thhalv10001613m.g, Thhalv10001751m.g, Thhalv10001755m.g, Thhalv10001997m.g, Thhalv10002195m.g, Thhalv10002262m.g, Thhalv10002300m.g, Thhalv10002365m.g, Thhalv10002424m.g,
Thhalv10002427m.g, Thhalv10002451m.g, Thhalv10002588m.g, Thhalv10002748m.g, Thhalv10002946m.g, Thhalv10003307m.g, Thhalv10003561m.g, Thhalv10003773m.g, Thhalv10003823m.g, Thhalv10003985m.g, Thhalv10004209m.g, Thhalv10004229m.g, Thhalv10004316m.g, Thhalv10004535m.g, Thhalv10004587m.g, Thhalv10004691m.g, Thhalv10004817m.g, Thhalv10004908m.g, Thhalv10005049m.g, Thhalv10005086m.g, Thhalv10005093m.g, Thhalv10005180m.g, Thhalv10005488m.g, Thhalv10005588m.g, Thhalv10005839m.g,
Thhalv10005900m.g, Thhalv10005923m.g, Thhalv10005965m.g, Thhalv10006295m.g, Thhalv10006371m.g, Thhalv10006464m.g, Thhalv10006608m.g, Thhalv10006813m.g, Thhalv10006838m.g, Thhalv10007053m.g, Thhalv10007064m.g, Thhalv10007186m.g, Thhalv10007250m.g, Thhalv10007285m.g, Thhalv10007349m.g, Thhalv10007466m.g, Thhalv10007750m.g, Thhalv10007777m.g, Thhalv10007853m.g, Thhalv10008002m.g, Thhalv10008030m.g, Thhalv10008148m.g, Thhalv10008216m.g, Thhalv10008225m.g, Thhalv10008254m.g,
Thhalv10008389m.g, Thhalv10008770m.g, Thhalv10008930m.g, Thhalv10009026m.g, Thhalv10009226m.g, Thhalv10009436m.g, Thhalv10009449m.g, Thhalv10009605m.g, Thhalv10009615m.g, Thhalv10009659m.g, Thhalv10009684m.g, Thhalv10009807m.g, Thhalv10010005m.g, Thhalv10010249m.g, Thhalv10010295m.g, Thhalv10010307m.g, Thhalv10010309m.g, Thhalv10010399m.g, Thhalv10010838m.g, Thhalv10010862m.g, Thhalv10010935m.g, Thhalv10011090m.g, Thhalv10011210m.g, Thhalv10011229m.g, Thhalv10011271m.g,
Thhalv10011326m.g, Thhalv10011382m.g, Thhalv10011626m.g, Thhalv10011640m.g, Thhalv10011698m.g, Thhalv10011990m.g, Thhalv10012307m.g, Thhalv10012353m.g, Thhalv10012376m.g, Thhalv10012432m.g, Thhalv10012541m.g, Thhalv10012542m.g, Thhalv10012573m.g, Thhalv10012840m.g, Thhalv10012843m.g, Thhalv10012881m.g, Thhalv10012983m.g, Thhalv10013065m.g, Thhalv10013093m.g, Thhalv10013427m.g, Thhalv10013602m.g, Thhalv10013640m.g, Thhalv10013650m.g, Thhalv10013679m.g, Thhalv10013736m.g,
Thhalv10014215m.g, Thhalv10014292m.g, Thhalv10014297m.g, Thhalv10014489m.g, Thhalv10014639m.g, Thhalv10014860m.g, Thhalv10014914m.g, Thhalv10014918m.g, Thhalv10014972m.g, Thhalv10015096m.g, Thhalv10015396m.g, Thhalv10015481m.g, Thhalv10015523m.g, Thhalv10015887m.g, Thhalv10015947m.g, Thhalv10016024m.g, Thhalv10016140m.g, Thhalv10016144m.g, Thhalv10016311m.g, Thhalv10016598m.g, Thhalv10016713m.g, Thhalv10016716m.g, Thhalv10016725m.g, Thhalv10016836m.g, Thhalv10016893m.g,
Thhalv10017041m.g, Thhalv10017044m.g, Thhalv10017159m.g, Thhalv10017254m.g, Thhalv10017351m.g, Thhalv10017356m.g, Thhalv10017391m.g, Thhalv10017636m.g, Thhalv10017996m.g, Thhalv10018020m.g, Thhalv10018175m.g, Thhalv10018196m.g, Thhalv10018296m.g, Thhalv10018633m.g, Thhalv10018770m.g, Thhalv10018783m.g, Thhalv10018826m.g, Thhalv10019111m.g, Thhalv10019167m.g, Thhalv10019250m.g, Thhalv10019313m.g, Thhalv10019378m.g, Thhalv10019490m.g, Thhalv10019639m.g, Thhalv10019708m.g,
Thhalv10019995m.g, Thhalv10020008m.g, Thhalv10020242m.g, Thhalv10020355m.g, Thhalv10020619m.g, Thhalv10020718m.g, Thhalv10020773m.g, Thhalv10020810m.g, Thhalv10021271m.g, Thhalv10021283m.g, Thhalv10021382m.g, Thhalv10021467m.g, Thhalv10021475m.g, Thhalv10021553m.g, Thhalv10021559m.g, Thhalv10021631m.g, Thhalv10021937m.g, Thhalv10021939m.g, Thhalv10022446m.g, Thhalv10022752m.g, Thhalv10022798m.g, Thhalv10022943m.g, Thhalv10022948m.g, Thhalv10022963m.g, Thhalv10023007m.g,
Thhalv10023151m.g, Thhalv10023187m.g, Thhalv10023319m.g, Thhalv10023345m.g, Thhalv10023426m.g, Thhalv10023662m.g, Thhalv10023756m.g, Thhalv10023836m.g, Thhalv10023971m.g, Thhalv10024214m.g, Thhalv10024260m.g, Thhalv10024663m.g, Thhalv10024940m.g, Thhalv10024973m.g, Thhalv10025105m.g, Thhalv10025220m.g, Thhalv10025357m.g, Thhalv10025396m.g, Thhalv10025467m.g, Thhalv10025673m.g, Thhalv10025879m.g, Thhalv10025959m.g, Thhalv10026262m.g, Thhalv10026594m.g, Thhalv10026848m.g,
Thhalv10026854m.g, Thhalv10026917m.g, Thhalv10026988m.g, Thhalv10027418m.g, Thhalv10027424m.g, Thhalv10027493m.g, Thhalv10027922m.g, Thhalv10028056m.g, Thhalv10028125m.g, Thhalv10028377m.g, Thhalv10028621m.g, Thhalv10028764m.g, Thhalv10028789m.g, Thhalv10028949m.g, Thhalv10028955m.g, Thhalv10029126m.g, Thhalv10029419m.g, Thhalv10029493m.g
